MapMan bin: RNA biosynthesis > transcriptional regulation > transcription factor (HUA2)
Species: Dioscorea dumetorum
Database: MapMan bin assignment (PLAZA 5.0)
Identifier: 15.5.47
Parent bin: RNA biosynthesis > transcriptional regulation

Genes assigned to this bin (2):
- DDU429G0001
- DDU524G0502
